Organism: Plasmodiophora brassicae. Proteins placed by automatic annotation (unreviewed entries).

Sub-pathway: AMP from IMP
Step 1 of 2: adenylosuccinate synthase (EC 6.3.4.4). Genes: PBRA_002094 (A0A0G4J1G7)
  IMP + L-aspartate + GTP = N(6)-(1,2-dicarboxyethyl)-AMP + GDP + phosphate + 2 H(+) [RHEA:15753]
Step 2 of 2: adenylosuccinate lyase (EC 4.3.2.2). Genes: PBRA_005570 (A0A0G4INY6)
  N(6)-(1,2-dicarboxyethyl)-AMP = fumarate + AMP [RHEA:16853]
  (2S)-2-[5-amino-1-(5-phospho-beta-D-ribosyl)imidazole-4-carboxamido]succinate = 5-amino-1-(5-phospho-beta-D-ribosyl)imidazole-4-carboxamide + fumarate [RHEA:23920]

Pathway: AMP biosynthesis via de novo pathway (purine metabolism) in Plasmodiophora brassicae.
